# Protein biosynthesis > translation initiation > mRNA loading > eIF4F mRNA unwinding complex

Organism: Petunia axillaris
Source: MapMan bin assignment (PLAZA 5.0)

Protein biosynthesis > translation initiation > mRNA loading > eIF4F mRNA unwinding complex > component eIF4E (2):
Peaxi162Scf00121g10119, Peaxi162Scf00899g00039

Protein biosynthesis > translation initiation > mRNA loading > eIF4F mRNA unwinding complex > component eIF4G (2):
Peaxi162Scf00715g00012 Peaxi162Scf00793g00038

Identifier: 17.4.2.3
Parent bin: Protein biosynthesis > translation initiation > mRNA loading
Child terms with annotated genes: Protein biosynthesis > translation initiation > mRNA loading > eIF4F mRNA unwinding complex > component eIF4E (2); Protein biosynthesis > translation initiation > mRNA loading > eIF4F mRNA unwinding complex > component eIF4G (2)
